Coenzyme metabolism > iron-sulfur cluster assembly machinery > plastidial SUF system > assembly phase
Acer truncatum, MapMan bin assignment (PLAZA 5.0)

Identifier: 7.11.1.1
Parent bin: Coenzyme metabolism > iron-sulfur cluster assembly machinery > plastidial SUF system
Child terms with annotated genes: Coenzyme metabolism > iron-sulfur cluster assembly machinery > plastidial SUF system > assembly phase > SUF-BCD scaffold complex (3); Coenzyme metabolism > iron-sulfur cluster assembly machinery > plastidial SUF system > assembly phase > SUF-SE sulfur transfer complex (6)

Coenzyme metabolism > iron-sulfur cluster assembly machinery > plastidial SUF system > assembly phase > SUF-BCD scaffold complex (3):
- Atru.chr1.411
- Atru.chr10.2206
- Atru.chr6.1754

Coenzyme metabolism > iron-sulfur cluster assembly machinery > plastidial SUF system > assembly phase > SUF-SE sulfur transfer complex (6):
- Atru.chr11.2160
- Atru.chr2.2010
- Atru.chr2.3884
- Atru.chr4.868
- Atru.chr5.1372
- Atru.chr9.2597
